Pathway: One carbon pool by folate - Cephus cinctus (wheat stem sawfly)
KEGG pathway ccin00670
Organism: Cephus cinctus (wheat stem sawfly) (Eukaryotes > Animals > Insects > Hymenoptera)
Derived from the reference map by orthology, which does not show that the pathway is active here.
Class: Metabolism > Metabolism of cofactors and vitamins

C1-unit interconversion, eukaryotes (module M00141, complete in this genome):
(1) Tetrahydrofolate <=> 5,10-Methylenetetrahydrofolate. 5,10-Methylenetetrahydrofolate + Glycine + H2O <=> Tetrahydrofolate + L-Serine (R00945, EC 2.1.2.1). Catalysed by glycine hydroxymethyltransferase: Shmt (107264687).
(2) 5,10-Methylenetetrahydrofolate <=> 5,10-Methenyltetrahydrofolate. 5,10-Methylenetetrahydrofolate + NADP+ <=> 5,10-Methenyltetrahydrofolate + NADPH (R01220, EC 1.5.1.5). Catalysed by methylenetetrahydrofolate dehydrogenase (NADP+) / methenyltetrahydrofolate cyclohydrolase / formyltetrahydrofolate synthetase: pug (107262872). Alternatively: 5,10-Methylenetetrahydrofolate + NAD+ <=> 5,10-Methenyltetrahydrofolate + NADH (R01218, EC 1.5.1.15). Catalysed by methylenetetrahydrofolate dehydrogenase(NAD+) / 5,10-methenyltetrahydrofolate cyclohydrolase: Nmdmc (107268842).
(3) 5,10-Methenyltetrahydrofolate <=> 10-Formyltetrahydrofolate. 5,10-Methenyltetrahydrofolate + H2O <=> 10-Formyltetrahydrofolate + H+ (R01655, EC 3.5.4.9). Catalysed by methylenetetrahydrofolate dehydrogenase (NADP+) / methenyltetrahydrofolate cyclohydrolase / formyltetrahydrofolate synthetase: pug; methylenetetrahydrofolate dehydrogenase(NAD+) / 5,10-methenyltetrahydrofolate cyclohydrolase: Nmdmc.
(4) 10-Formyltetrahydrofolate <=> Tetrahydrofolate. Tetrahydrofolate + Formate + ATP <=> ADP + Orthophosphate + 10-Formyltetrahydrofolate (R00943, EC 6.3.4.3). Catalysed by methylenetetrahydrofolate dehydrogenase (NADP+) / methenyltetrahydrofolate cyclohydrolase / formyltetrahydrofolate synthetase: pug.

Further reactions:
Tetrahydrofolate <=> 5,10-Methylenetetrahydrofolate. [Protein]-S8-aminomethyldihydrolipoyllysine + Tetrahydrofolate <=> Dihydrolipoylprotein + 5,10-Methylenetetrahydrofolate + Ammonia (R04125, EC 2.1.2.10). Catalysed by glycine cleavage system T protein (aminomethyltransferase): 107268038.
5,10-Methylenetetrahydrofolate => 5-Methyltetrahydrofolate. 5-Methyltetrahydrofolate + NADP+ <=> 5,10-Methylenetetrahydrofolate + NADPH + H+ (R01224, EC 1.5.1.53). Catalysed by methylenetetrahydrofolate reductase (NADPH): 107270032.
5,10-Methylenetetrahydrofolate <=> Dihydrofolate. dUMP + 5,10-Methylenetetrahydrofolate <=> Dihydrofolate + dTMP (R02101, EC 2.1.1.45). Catalysed by thymidylate synthase: Ts (107268079).
Dihydrofolate <=> Tetrahydrofolate. Tetrahydrofolate + NAD+ <=> Dihydrofolate + NADH + H+ (R00936, EC 1.5.1.3). Catalysed by dihydrofolate reductase: Dhfr (107274619).
Dihydrofolate <=> Tetrahydrofolate. Tetrahydrofolate + NADP+ <=> Dihydrofolate + NADPH + H+ (R00939, EC 1.5.1.3). Catalysed by dihydrofolate reductase: Dhfr.
5,10-Methenyltetrahydrofolate => Folinic acid. Folinic acid <=> 5,10-Methenyltetrahydrofolate + H2O (R02300, EC 2.1.2.10). Catalysed by glycine cleavage system T protein (aminomethyltransferase): 107268038.
Folinic acid => 5,10-Methenyltetrahydrofolate. ATP + Folinic acid + H+ <=> ADP + Orthophosphate + 5,10-Methenyltetrahydrofolate (R02301, EC 6.3.3.2). Catalysed by 5-formyltetrahydrofolate cyclo-ligase: Mthfs (107270047).
5,10-Methenyltetrahydrofolate => Tetrahydrofolate. 5'-Phosphoribosylglycinamide + 5,10-Methenyltetrahydrofolate + H2O <=> 5'-Phosphoribosyl-N-formylglycinamide + Tetrahydrofolate (R04326, EC 2.1.2.2). Catalysed by phosphoribosylamine--glycine ligase / phosphoribosylglycinamide formyltransferase / phosphoribosylformylglycinamidine cyclo-ligase: Gart (107268763).
10-Formyltetrahydrofolate => Tetrahydrofolate. 10-Formyltetrahydrofolate + NADP+ + H2O <=> Tetrahydrofolate + CO2 + NADPH + H+ (R00941, EC 1.5.1.6). Catalysed by formyltetrahydrofolate dehydrogenase: 107270074.
10-Formyltetrahydrofolate => Tetrahydrofolate. L-Methionyl-tRNA + 10-Formyltetrahydrofolate <=> Tetrahydrofolate + N-Formylmethionyl-tRNA (R03940, EC 2.1.2.9). Catalysed by methionyl-tRNA formyltransferase: 107272781.
10-Formyltetrahydrofolate <=> Tetrahydrofolate. 10-Formyltetrahydrofolate + 5'-Phosphoribosylglycinamide <=> Tetrahydrofolate + 5'-Phosphoribosyl-N-formylglycinamide (R04325, EC 2.1.2.2). Catalysed by phosphoribosylamine--glycine ligase / phosphoribosylglycinamide formyltransferase / phosphoribosylformylglycinamidine cyclo-ligase: Gart.
10-Formyltetrahydrofolate <=> Tetrahydrofolate. 10-Formyltetrahydrofolate + 1-(5'-Phosphoribosyl)-5-amino-4-imidazolecarboxamide <=> Tetrahydrofolate + 1-(5'-Phosphoribosyl)-5-formamido-4-imidazolecarboxamide (R04560, EC 2.1.2.3). Catalysed by phosphoribosylaminoimidazolecarboxamide formyltransferase / IMP cyclohydrolase: 107272868.
Folate => Tetrahydrofolate. Tetrahydrofolate + 2 NAD+ <=> Folate + 2 NADH + 2 H+ (R00937, EC 1.5.1.3). Catalysed by dihydrofolate reductase: Dhfr.
Folate => Tetrahydrofolate. Tetrahydrofolate + 2 NADP+ <=> Folate + 2 NADPH + 2 H+ (R00940, EC 1.5.1.3). Catalysed by dihydrofolate reductase: Dhfr.
Folate <=> Dihydrofolate. Dihydrofolate + NAD+ <=> Folate + NADH + H+ (R02235, EC 1.5.1.3). Catalysed by dihydrofolate reductase: Dhfr.
Folate <=> Dihydrofolate. Dihydrofolate + NADP+ <=> Folate + NADPH + H+ (R02236, EC 1.5.1.3). Catalysed by dihydrofolate reductase: Dhfr.

Modules complete in this genome:
Methionine degradation (M00035)
C1-unit interconversion, eukaryotes (M00141)
Cysteine biosynthesis, homocysteine + serine => cysteine (M00338)
Glycine cleavage system (M00621)
